2584944.3 (emmamglass/ProbioticsAndWomensHealth): Lipopolysaccharide biosynthesis
Organism: Sutterella faecalis
19 reactions and 23 genes.
The model file names no subsystems; reactions are grouped by the subsystem or pathway that their identifiers have in BiGG, VMH, KEGG or MetaCyc, so a group may be only a fragment of its pathway.
The model names genes by KEGG entries, such as sutk:FG381_10440. These are probably homologs, not this organism's own genes.

reaction | equation | compartment | EC | gene rule | PMID
2-Dehydro-3-deoxy-D-octonate-8-phosphate | D-Arabinose5-phosphate + H2O + Phosphoenolpyruvate -> 3-Deoxy-D-manno-octulosonate8-phosphate + Phosphate | cytosol | 2.5.1.55, 4.1.2.16 | sutk:FG381_10440 | -
3-Deoxy-Manno-Octulosonate-8-Phosphatase | H2O + 3-Deoxy-D-manno-octulosonate8-phosphate -> Phosphate + KDO | cytosol | 3.1.3.45 | sutk:FG381_07370 | -
CTP:3-deoxy-D-manno-octulosonate cytidylyltransferase | KDO + CTP -> CMP-KDO + PPi + H+ | cytosol | 2.7.7.38 | sutk:FG381_10080 or lyj:FKV23_08795 | -
Cmp-3-Deoxy-D-Manno-Oct-2-Ulosonate:(Kdo)-Lipid Iva 3-Deoxy-D-Manno-Oct-2-Ulosonate Transferase | CMP-KDO + KDO-lipid IV(A) <-> kdo2-lipid iva + CMP + H+ | cytosol | 2.4.99.13 | sutk:FG381_07130 or hhl:Halha_2401 | -
LAUROYLACYLTRAN-RXN | kdo2-lipid iva + Dodecanoyl-ACP <-> Lauroyl-KDO2-lipid IV(A) + ACP | cytosol | 2.3.1.-, 2.3.1.241 | sutk:FG381_07580 or sutk:FG381_07585 | -
(3R)-3-Hydroxymyristoyl-[Acyl-Carrier Protein]:Udp-3-O-[(3R)-3-Hydroxymyristoyl]-Alpha-D-Glucosamine N-Acetyltransferase | UDP-2,3-bis(3-hydroxytetradecanoyl)glucosamine + ACP <-> UDP-3-O-(beta-hydroxymyristoyl)-D-glucosamine + HMA | cytosol | 2.3.1.191 | sutk:FG381_03970 | -
LpxC deacetylase | UDP-3-O-(beta-hydroxymyristoyl)-N-acetylglucosamine + H2O <-> Acetate + UDP-3-O-(beta-hydroxymyristoyl)-D-glucosamine | cytosol | 3.5.1.108 | bhp:BHAMNSH16_10135 or bpo:BP951000_0642 or sutk:FG381_09100 | -
(R)-3-Hydroxytetradecanoly-[Acyl-Carrier-Protein]:Udp-N-Acetyl-Glucosamine 3-O-(3-Hydroxytetradecanoyl)Transferase | UDP-N-acetylglucosamine + H+ + HMA <-> UDP-3-O-(beta-hydroxymyristoyl)-N-acetylglucosamine + ACP | cytosol | 2.3.1.129 | sutk:FG381_03960 | -
Cmp-3-Deoxy-D-Manno-Oct-2-Ulosonate:Lipid Iva 3-Deoxy-D-Manno-Oct-2-Ulosonate Transferase | Lipid IV(A) + CMP-KDO <-> KDO-lipid IV(A) + CMP + H+ | cytosol | 2.4.99.12 | sutk:FG381_07130 or hhl:Halha_2401 | -
D-Glycero-Alpha-D-Manno-Heptose 1,7-Bisphosphate 7-Phosphohydrolase | (5R)-5-[(1R)-1-hydroxy-2-(phosphonatooxy)ethyl]-1-O-phosphonato-alpha-D-lyxopyranose + H2O <-> 1-O-phosphonato-D-glycero-alpha-D-manno-heptopyranose + Phosphate | cytosol | 3.1.3.83 | sutk:FG381_07160 | -
sedoheptulose 7-phosphate isomerase | Sedoheptulose7-phosphate <-> D-Glycero-D-manno-heptose7-phosphate | cytosol | 5.3.1.28 | sutk:FG381_06300 | -
D-glycero-D-manno-heptose 7-phosphate kinase | D-Glycero-D-manno-heptose7-phosphate + ATP <-> ADP + H+ + D-Glycero-D-manno-heptose1-7-bisphosphate | cytosol | 2.7.1.167 | sutk:FG381_07150 | -
D-Glycero-Beta-D-Manno-Heptose 1,7-Bisphosphate 7-Phosphohydrolase | D-Glycero-D-manno-heptose1-7-bisphosphate + H2O <-> D-Glycero-D-manno-heptose1-phosphate + Phosphate | cytosol | 3.1.3.82 | sutk:FG381_07160 | -
D-glycero-D-manno-hepose 1-phosphate adenyltransferase | ATP + D-Glycero-D-manno-heptose1-phosphate -> PPi + ADP-D-glycero-D-manno-heptose | cytosol | 2.7.7.70 | sutk:FG381_07165 | -
ADP-D-glycero-D-manno-heptose 6-epimerase | ADP-D-glycero-D-manno-heptose <-> ADP-L-glycero-D-manno-heptose | cytosol | 5.1.3.20 | sutk:FG381_07155 | -
D-glycero-alpha-D-manno-heptose 7-phosphate aldose-ketose-isomerase | Sedoheptulose7-phosphate <-> (5R)-5-[(1R)-1-hydroxy-2-(phosphonatooxy)ethyl]-alpha-D-lyxopyranose | cytosol | 5.3.1.28 | sutk:FG381_06300 | -
Udp-2,3-Diacylglucosamine Pyrophosphatase | H2O + UDP-2,3-bis(3-hydroxytetradecanoyl)glucosamine -> 2 H+ + UMP + Lipid X | cytosol | 3.6.1.54 | sutk:FG381_03385 | -
Udp-2,3-Bis(3-Hydroxytetradecanoyl)Glucosamine:2,3-Bis-(3-Hydroxytetradecanoyl)-Alpha-D-Glucosaminyl-1-Phosphate 2,3-Bis(3-Hydroxytetradecanoyl)-Glucosaminyltransferase | UDP-2,3-bis(3-hydroxytetradecanoyl)glucosamine + Lipid X <-> Lipid A disaccharide + UDP | cytosol | 2.4.1.182 | sutk:FG381_03955 | -
Lipid-A 4'-Kinase | ATP + Lipid A disaccharide <-> ADP + H+ + Lipid IV(A) | cytosol | 2.7.1.130 | paeu:BN889_03330 or sutk:FG381_10090 or neu:NE2164 | -